Alternate Carbon Metabolism in synthetic bacterium JCVI-Syn3A
Subsystem of mmsyn_V5_bmb_sw_exnh3_06 (c-mayer/ECMproject), a genome-scale metabolic model of synthetic bacterium JCVI-Syn3A. It holds 6 reactions and 4 genes.
The model file names no subsystems; reactions are grouped by the subsystem or pathway that their identifiers have in BiGG, VMH, KEGG or MetaCyc, so a group may be only a fragment of its pathway.

1. Phosphopentomutase (PPM), EC 5.4.2, 5.4.2.2, 5.4.2.7
   D-ribose 1-phosphate => D-ribose 5-phosphate  (cytosol)
   Genes: MMSYN1_0733

2. Phosphopentomutase 2 (deoxyribose) (PPM2), EC 5.4.2.7
   2-Deoxy-D-ribose 1-phosphate => 2-Deoxy-D-ribose 5-phosphate  (cytosol)
   Genes: MMSYN1_0733

3. Deoxyribose-phosphate aldolase (DRPA), EC 4.1.2.4
   2-Deoxy-D-ribose 5-phosphate => Acetaldehyde + Glyceraldehyde 3-phosphate  (cytosol)
   Genes: MMSYN1_0732

4. Glycerol kinase (GLYK), EC 2.7.1.30
   ATP + Glycerol => ADP + Glycerol 3-phosphate + H+  (cytosol)
   Genes: MMSYN1_0218

5. Phosphoglucomutase (PGMT), EC 5.4.2.2, 5.4.2.5, 5.4.2.8
   D-Glucose 6-phosphate => D-Glucose 1-phosphate  (cytosol)
   Genes: MMSYN1_0733

6. UDPglucose 4-epimerase (UDPG4E), EC 5.1.3.2
   UDP-glucose => UDP-galactose  (cytosol)
   Genes: MMSYN1_0813

Genes: MMSYN1_0733, MMSYN1_0732, MMSYN1_0218, MMSYN1_0813